FMN biosynthesis in Haemonchus contortus

Class: Cofactor biosynthesis. Proteins placed by automatic annotation (unreviewed entries).

Other members. Genes: W6NHS6
